Protein lipoylation via endogenous pathway in Paragemmobacter straminiformis

Class: Protein modification. Proteins placed by automatic annotation (unreviewed entries).

Sub-pathway: protein N(6)-(lipoyl)lysine from octanoyl-[acyl-carrier-protein]
Step 1 of 2: lipoyl(octanoyl) transferase (EC 2.3.1.181). Genes: lipB (H7F16_19250, A0A842IF59)
  octanoyl-[ACP] + L-lysyl-[protein] = N(6)-octanoyl-L-lysyl-[protein] + holo-[ACP] + H(+) [RHEA:17665]
Step 2 of 2: lipoyl synthase (EC 2.8.1.8). Genes: lipA (H7F16_08195, A0A842I793)
  [[Fe-S] cluster scaffold protein carrying a second [4Fe-4S](2+) cluster] + N(6)-octanoyl-L-lysyl-[protein] + 2 oxidized [2Fe-2S]-[ferredoxin] + 2 S-adenosyl-L-methionine + 4 H(+) = [[Fe-S] cluster scaffold protein] + N(6)-[(R)-dihydrolipoyl]-L-lysyl-[protein] + 4 Fe(3+) + 2 hydrogen sulfide + 2 5'-deoxyadenosine + 2 L-methionine + 2 reduced [2Fe-2S]-[ferredoxin] [RHEA:16585]
